A KEGG organism pathway
Organism: Coraliomargarita akajimensis (Prokaryotes > Bacteria > Verrucomicrobiota > Coraliomargarita)
Projected from a reference pathway through KEGG orthologs, so not all of it need apply to this organism.

Reactions:
L-Tyrosine <=> 3-(4-Hydroxyphenyl)pyruvate. L-Tyrosine + 2-Oxoglutarate <=> 3-(4-Hydroxyphenyl)pyruvate + L-Glutamate (R00734, EC 2.6.1.1, 2.6.1.9). Catalysed by aspartate aminotransferase: Caka_2525; histidinol-phosphate aminotransferase: Caka_2359, Caka_2432.
3-(4-Hydroxyphenyl)pyruvate <=> 2-Hydroxy-3-(4-hydroxyphenyl)propenoate (R03342, EC 5.3.2.1). Catalysed by phenylpyruvate tautomerase: Caka_1114.

Name of this pathway: Tyrosine metabolism - Coraliomargarita akajimensis
KEGG pathway caa00350
Class: Metabolism > Amino acid metabolism
